# Lipid metabolism > glycerolipid biosynthesis > phosphatidylglycerol

Organism: Ceratophyllum demersum
Source: MapMan bin assignment (PLAZA 5.0)

Lipid metabolism > glycerolipid biosynthesis > phosphatidylglycerol > CDP-diacylglycerol synthase (3):
CDE02G3717, CDE04G3112, CDE05G0672

Lipid metabolism > glycerolipid biosynthesis > phosphatidylglycerol > phosphatidylglycerophosphate synthase (PGPS) (2):
- CDE02G4454
- CDE09G1079

Lipid metabolism > glycerolipid biosynthesis > phosphatidylglycerol > phosphatidylglycerophosphate phosphatase (PGPP) (1):
- CDE08G0457

Lipid metabolism > glycerolipid biosynthesis > phosphatidylglycerol > phosphatidylglycerophosphate phosphatase (PTPMT) (6):
CDE05G0284, CDE09G0477, CDE06G2688, CDE05G3129, CDE11G0298, CDE06G1371

Identifier: 5.2.7
Parent bin: Lipid metabolism > glycerolipid biosynthesis
Child terms with annotated genes: Lipid metabolism > glycerolipid biosynthesis > phosphatidylglycerol > CDP-diacylglycerol synthase (3); Lipid metabolism > glycerolipid biosynthesis > phosphatidylglycerol > phosphatidylglycerophosphate synthase (PGPS) (2); Lipid metabolism > glycerolipid biosynthesis > phosphatidylglycerol > phosphatidylglycerophosphate phosphatase (PGPP) (1); Lipid metabolism > glycerolipid biosynthesis > phosphatidylglycerol > phosphatidylglycerophosphate phosphatase (PTPMT) (6)
